5-phospho-alpha-D-ribose 1-diphosphate biosynthesis in Acinetobacter brisouii CIP 110357

Class: Metabolic intermediate biosynthesis. Proteins placed by automatic annotation (unreviewed entries).

Sub-pathway: 5-phospho-alpha-D-ribose 1-diphosphate from D-ribose 5-phosphate (route I)
Step 1 of 1: ribose-phosphate diphosphokinase (EC 2.7.6.1). Genes: prs (P255_01871, V2UN13)
  D-ribose 5-phosphate + ATP = 5-phospho-alpha-D-ribose 1-diphosphate + AMP + H(+) [RHEA:15609]
